Organism: Zea mays
Source: MapMan bin assignment (PLAZA 5.0)

Phosphatidylinositol 3-kinase component VPS34/PI3K (1):
- LOC103653397 (phosphatidylinositol 3-kinase, root isoform)

Regulatory component VPS30/ATG6 (2):
- LOC103636340 (beclin-1-like protein)
- LOC732797 (beclin 1 protein)

Auxiliary ATG6-stability component TRAF1 (5):
LOC103652457, LOC103645037, LOC100502244, LOC103640538, LOC100381713

Regulatory kinase component VPS15 (2):
- LOC103627860 (serine/threonine-protein kinase VPS15)
- LOC103654173 (uncharacterized LOC103654173)

Complex-I component ATG14 (2):
- LOC100191410 (DNA-directed RNA polymerase II protein)
- LOC100274013 (uncharacterized LOC100274013)

Complex-II component VPS38/UVRAG (2):
LOC100192031 LOC100383986

MapMan bin: Protein homeostasis > autophagy > nucleation complexes
Identifier: 19.3.2
Parent bin: Protein homeostasis > autophagy
Child terms with annotated genes: Protein homeostasis > autophagy > nucleation complexes > phosphatidylinositol 3-kinase component VPS34/PI3K (1); Protein homeostasis > autophagy > nucleation complexes > regulatory component VPS30/ATG6 (2); Protein homeostasis > autophagy > nucleation complexes > auxiliary ATG6-stability component TRAF1 (5); Protein homeostasis > autophagy > nucleation complexes > regulatory kinase component VPS15 (2); Protein homeostasis > autophagy > nucleation complexes > complex-I component ATG14 (2); Protein homeostasis > autophagy > nucleation complexes > complex-II component VPS38/UVRAG (2)
